L-serine biosynthesis in Aliiroseovarius pelagivivens

Class: Amino-acid biosynthesis. Proteins placed by automatic annotation (unreviewed entries).

Sub-pathway: L-serine from 3-phospho-D-glycerate
Step 1 of 3: phosphoglycerate dehydrogenase (EC 1.1.1.95). Genes: serA (ALP8811_03209, A0A2R8ATS7)
  (2R)-3-phosphoglycerate + NAD(+) = 3-phosphooxypyruvate + NADH + H(+) [RHEA:12641]
Step 2 of 3: phosphoserine transaminase (EC 2.6.1.52). Genes: serC (ALP8811_03208, A0A2R8AT99)
  O-phospho-L-serine + 2-oxoglutarate = 3-phosphooxypyruvate + L-glutamate [RHEA:14329]
Step 3 of 3: phosphoserine phosphatase (EC 3.1.3.3). Genes: serB (ALP8811_03206, A0A2R8ATP3)
  O-phospho-D-serine + H2O = D-serine + phosphate [RHEA:24873]
  O-phospho-L-serine + H2O = L-serine + phosphate [RHEA:21208]
